A KEGG organism pathway
Organism: Hyla sarda (Sardinian treefrog) (Eukaryotes > Animals > Amphibians > Anura)
The steps and any description are KEGG's general ones. This genome's genes are matched to them by orthology.
Only part of this genome's gene assignments is listed here.

## Interactions and regulation (reference wiring, genes placed by orthology)
* Key: -> activation, -| inhibition, => induced expression, =| repressed expression, --- binding, -+- dissociation, ..> indirect effect, -/- lost interaction, ... state change.
* PABPC1/PABPC1L/PABPC4 -> CNOT8/CNOT7

## Genes
* PFKP (130273159): 6-phosphofructokinase 1 [K00850; EC 2.7.1.11]
* PFKL (130283861): 6-phosphofructokinase 1 [K00850; EC 2.7.1.11]
* PFKM (130358847): 6-phosphofructokinase 1 [K00850; EC 2.7.1.11]
* PNPT1 (130362753): polyribonucleotide nucleotidyltransferase [K00962; EC 2.7.7.8]
* HSPA9 (130267221): molecular chaperone DnaK [K04043]
* HSPD1 (130285304): chaperonin GroEL [K04077; EC 5.6.1.7]
* EXOSC1 (130282218): exosome complex component CSL4 [K07573]
* EXOSC4 (130274481): exosome complex component RRP41 [K11600]
* CNOT3 (130293650): CCR4-NOT transcription complex subunit 3 [K12580]
* CNOT8 (130267291): CCR4-NOT transcription complex subunit 7/8 [K12581]
* CNOT7 (130356834): CCR4-NOT transcription complex subunit 7/8 [K12581]
* DIS3 (130355416): exosome complex exonuclease DIS3/RRP44 [K12585; EC 3.1.13.-]
* MPHOSPH6 (130276443): M-phase phosphoprotein 6, animal type [K12593]
* MTREX (130293600): ATP-dependent RNA helicase DOB1 [K12598; EC 5.6.2.6]
* SKIC2 (130291742): antiviral helicase SKI2 [K12599; EC 5.6.2.6]
* SKIC8 (130358643): WD repeat-containing protein 61 [K12602]
* CNOT6L (130364645): CCR4-NOT transcription complex subunit 6 [K12603; EC 3.1.13.4]
* CNOT1 (130276266): CCR4-NOT transcription complex subunit 1 [K12604]
* CNOT2 (130369209): CCR4-NOT transcription complex subunit 2 [K12605]
* DDX6 (130293674): ATP-dependent RNA helicase DDX6/DHH1 [K12614; EC 5.6.2.7]
* XRN2 (130362726): 5'-3' exoribonuclease 2 [K12619; EC 3.1.13.-]
* LSM1 (130367905): U6 snRNA-associated Sm-like protein LSm1 [K12620]
* LSM3 (130276068): U6 snRNA-associated Sm-like protein LSm3 [K12622]
* LSM4 (130304989): U6 snRNA-associated Sm-like protein LSm4 [K12623]
* LSM5 (130273484): U6 snRNA-associated Sm-like protein LSm5 [K12624]
* LSM6 (130359359): U6 snRNA-associated Sm-like protein LSm6 [K12625]
* LSM7 (130367470): U6 snRNA-associated Sm-like protein LSm7 [K12626]
* LSM8 (130369096): U6 snRNA-associated Sm-like protein LSm8 [K12627]
* PABPC1 (130274281): polyadenylate-binding protein [K13126]
* PABPC1L (130296686): polyadenylate-binding protein [K13126]
* PABPC4 (130355863): polyadenylate-binding protein [K13126]

Name of this pathway: RNA degradation - Hyla sarda (Sardinian treefrog)
KEGG pathway hsq03018
Class: Genetic Information Processing > Folding, sorting and degradation

The correct processing, quality control and turnover of cellular RNA molecules are critical to many aspects in the expression of genetic information. In eukaryotes, two major pathways of mRNA decay exist and both pathways are initiated by poly(A) shortening of the mRNA. In the 5' to 3' pathway, this is followed by decapping which then permits the 5' to 3' exonucleolytic degradation of transcripts. In the 3' to 5' pathway, the exosome, a large multisubunit complex, plays a key role. The exosome exists in archaeal cells, too. In bacteria, endoribonuclease E, a key enzyme involved in RNA decay and processing, organizes a protein complex called degradosome. RNase E or R interacts with the phosphate-dependent exoribonuclease polynucleotide phosphorylase, DEAD-box helicases, and additional factors in the RNA-degrading complex.
